A KEGG organism pathway
Organism: Usitatibacter rugosus (Prokaryotes > Bacteria > Betaproteobacteria > Usitatibacter)
The steps and any description are KEGG's general ones. This genome's genes are matched to them by orthology.

Genes:
  wecA_1 (DSM104443_02812): Undecaprenyl-phosphate alpha-N-acetylglucosaminyl 1-phosphate transferase [K02851; EC 2.7.8.33, 2.7.8.35]
  cysE (DSM104443_01282): Serine acetyltransferase [K00640; EC 2.3.1.30]

The pathway described above: Exopolysaccharide biosynthesis - Usitatibacter rugosus
KEGG pathway uru00543
Class: Metabolism > Glycan biosynthesis and metabolism
